Organism: Euroglyphus maynei. Proteins placed by automatic annotation (unreviewed entries).

Sub-pathway: D-glyceraldehyde 3-phosphate and glycerone phosphate from D-glucose
Step 1 of 4: hexokinase (EC 2.7.1.1); glucokinase (EC 2.7.1.2). Genes: BLA29_002554 (A0A1Y3BT95), BLA29_007973 (A0A1Y3BWC7)
  D-glucose + ATP = D-glucose 6-phosphate + ADP + H(+) [RHEA:17825]
  a D-hexose + ATP = a D-hexose 6-phosphate + ADP + H(+) [RHEA:22740]
  D-fructose + ATP = D-fructose 6-phosphate + ADP + H(+) [RHEA:16125]
Step 2 of 4: glucose-6-phosphate isomerase (EC 5.3.1.9). Genes: pgi (BLA29_009079, A0A1Y3BSE0), pgi (BLA29_007793, A0A1Y3BUF5)
  alpha-D-glucose 6-phosphate = beta-D-fructose 6-phosphate [RHEA:11816]
Step 3 of 4: 6-phosphofructokinase (EC 2.7.1.11). Genes: BLA29_006376 (A0A1Y3B441), BLA29_007338 (A0A1Y3B4Y1), BLA29_003721 (A0A1Y3B8G6)
  beta-D-fructose 6-phosphate + ATP = beta-D-fructose 1,6-bisphosphate + ADP + H(+) [RHEA:16109]
Step 4 of 4: fructose-bisphosphate aldolase (EC 4.1.2.13). Genes: BLA29_008926 (A0A1Y3AP20), BLA29_008633 (A0A1Y3B7N5)
  beta-D-fructose 1,6-bisphosphate = D-glyceraldehyde 3-phosphate + dihydroxyacetone phosphate [RHEA:14729]

Sub-pathway: D-glyceraldehyde 3-phosphate from glycerone phosphate
Step 1 of 1: triose-phosphate isomerase (EC 5.3.1.1). Genes: BLA29_010079 (A0A1Y3AXW1)
  D-glyceraldehyde 3-phosphate = dihydroxyacetone phosphate [RHEA:18585]

Sub-pathway: pyruvate from D-glyceraldehyde 3-phosphate
Step 2 of 5: phosphoglycerate kinase (EC 2.7.2.3). Genes: BLA29_005622 (A0A1Y3BR25)
  (2R)-3-phosphoglycerate + ATP = (2R)-3-phospho-glyceroyl phosphate + ADP [RHEA:14801]
Step 3 of 5: phosphoglycerate mutase (2,3-diphosphoglycerate-dependent) (EC 5.4.2.11); phosphoglycerate mutase (2,3-diphosphoglycerate-independent) (EC 5.4.2.12). Genes: BLA29_003484 (A0A1Y3BN13)
  (2R)-2-phosphoglycerate = (2R)-3-phosphoglycerate [RHEA:15901]
Step 5 of 5: pyruvate kinase (EC 2.7.1.40). Genes: BLA29_003700 (A0A1Y3B0T3), BLA29_011248 (A0A1Y3B1G6), BLA29_004848 (A0A1Y3BD64)
  pyruvate + ATP = phosphoenolpyruvate + ADP + H(+) [RHEA:18157]

Not placed at a step:
Other members. Genes: BLA29_003793 (A0A1Y3AYS8), BLA29_014899 (A0A1Y3BIM4)

Pathway: glycolysis (carbohydrate degradation) in Euroglyphus maynei.
